Phospholipid biosynthesis I

Organism: Cannabis sativa
Source: Plant Reactome R-CSC-1119402; GO: phospholipid biosynthetic process (GO:0008654)

Inferred computationally, by protein orthology, from the curated rice pathway; names of forms and residue numbers follow that pathway's proteins.

Parent pathway: Fatty acid and lipid metabolism

Steps, following the curated links (steps without a link are placed after those that make their inputs):

(1) G3P from DHAP
DHAP + H+ + NAD(P)H => G3P + NAD(P)+
Compartment: cytosol
Where:
  DHAP = glycerone phosphate(2-)
  G3P = sn-glycerol 3-phosphate(2-)

(2) DHAP from G3P
G3P [chloroplast stroma] + NAD+ [chloroplast] => DHAP [chloroplast] + NADH [chloroplast] + H+ [chloroplast]

(3) G3P from DHAP
H+ [chloroplast] + NADH [chloroplast] + DHAP [chloroplast] => G3P [chloroplast stroma] + NAD+ [chloroplast]
Enzyme or catalyst: LOC115705473 [chloroplast stroma], glycerol-3-phosphate dehydrogenase [NAD(P)+] activity (EC 1.1.1.94)

(4) Synthesis of 1-acyl-sn-glycerol-3-phosphate
G3P + acyl-CoA => 1-acyl LPA + CoA-SH
Compartment: cytosol
Enzyme or catalyst: LOC115725343 [endoplasmic reticulum membrane], glycerol-3-phosphate O-acyltransferase activity (EC 2.3.1.15)
Where:
  1-acyl LPA = 1-acyl-sn-glycerol 3-phosphate
  CoA-SH = coenzyme A(4-)

(5) Synthesis of phosphatidic acid
1-acyl LPA + acyl-CoA => PA + CoA-SH
Compartment: cytosol
Enzyme or catalyst: evm.TU.02.1381 [endoplasmic reticulum membrane], 1-acylglycerol-3-phosphate O-acyltransferase activity (EC 2.3.1.51)
Where:
  PA = phosphatidate(2-)
Followed by: step 6

(6) CDP-DAG synthesis
CTP [cytosol] + PA [cytosol] => CDP-DAG [endoplasmic reticulum membrane] + PPi [cytosol]
Enzyme or catalyst: Homologues of phosphatidate cytidylyltransferase [endoplasmic reticulum membrane], phosphatidate cytidylyltransferase activity (EC 2.7.7.41)
Where:
  CDP-DAG = CDP-diacylglycerol(2-)
  Homologues of phosphatidate cytidylyltransferase = any of evm.TU.02.2808, LOC115722601
Followed by: step 7
Leads on, in another pathway, to: CDP-diacylglycerol+glycerol-3-phosphate-->phosphatidylglycerol phosphate+CMP (in Cardiolipin biosynthesis)

(7) Synthesis of phosphatidylserine
L-Ser [cytosol] + CDP-DAG [endoplasmic reticulum membrane] => CMP [cytosol] + PS [endoplasmic reticulum membrane]
Enzyme or catalyst: LOC115712585 [endoplasmic reticulum membrane], CDP-diacylglycerol-serine O-phosphatidyltransferase activity (EC 2.7.8.8)
Where:
  L-Ser = L-serine zwitterion
  CMP = cytidine 5'-monophosphate(2-)
  PS = 3-sn-phosphatidyl-L-serine

(8) Decarboxylation of phosphatidylserine
PS [mitochondrial inner membrane] => PE [mitochondrial inner membrane] + CO2 [mitochondrial matrix]
Enzyme or catalyst: Phosphatidylserine decarboxylase [mitochondrial inner membrane], phosphatidylserine decarboxylase activity (EC 4.1.1.65)
Where:
  PE = phosphatidylethanolamine zwitterion
  Phosphatidylserine decarboxylase = any of evm.TU.05.1667, Homologues of Phosphatidylserine decarboxylase
  Homologues of Phosphatidylserine decarboxylase = any of LOC115725382, evm.TU.08.1451, LOC115725433

(9) Synthesis of 1-acyl-sn-glycerol-3-phosphate
acyl-CoA [chloroplast stroma] + G3P [chloroplast stroma] => 1-acyl-sn-glycerol-3-phosphate [chloroplast envelope] + CoA-SH [chloroplast stroma]
Enzyme or catalyst: evm.TU.04.688 [chloroplast stroma], glycerol-3-phosphate O-acyltransferase activity (EC 2.3.1.15)

(10) Synthesis of phosphatidic acid
1-acyl-sn-glycerol-3-phosphate [chloroplast envelope] + acyl-CoA [chloroplast stroma] => PA [chloroplast envelope] + CoA-SH [chloroplast stroma]
Enzyme or catalyst: 1-acylglycerol-3-phosphate O-acyltransferase [chloroplast envelope], 1-acylglycerol-3-phosphate O-acyltransferase activity (EC 2.3.1.51)
Where:
  1-acylglycerol-3-phosphate O-acyltransferase = any of Homologues of 1-acylglycerol-3-phosphate acyltransferase, LOC115703157
  Homologues of 1-acylglycerol-3-phosphate acyltransferase = any of LOC115711604, novel_gene_2035_5bd9a17a

(11) DHAP from G3P
G3P + NAD(P)+ => DHAP + H+ + NAD(P)H
Compartment: cytosol
Enzyme or catalyst: Glycerol-3-phosphate dehydrogenase, glycerol-3-phosphate dehydrogenase [NAD(P)+] activity (EC 1.1.1.94)
Where:
  Glycerol-3-phosphate dehydrogenase = any of evm.TU.10.1922, Homologues of Glycerol-3-phosphate dehydrogenase
  Homologues of Glycerol-3-phosphate dehydrogenase = any of evm.TU.03.1910, LOC115709745, LOC115710084

Participating genes (18): LOC115703157, LOC115705473, LOC115709745, LOC115710084, LOC115711604, LOC115712585, LOC115722601, LOC115725343, LOC115725382, LOC115725433, evm.TU.02.1381, evm.TU.02.2808, evm.TU.03.1910, evm.TU.04.688, evm.TU.05.1667, evm.TU.08.1451, evm.TU.10.1922, novel_gene_2035_5bd9a17a